RNA processing > pre-mRNA splicing > U2-type-intron-specific major spliceosome > U4/U6 small nuclear ribonucleoprotein particle (snRNP) > protein factor (PRPF4)
Micromonas commoda, MapMan bin assignment (PLAZA 5.0)

Identifier: 16.2.1.3.2
Parent bin: RNA processing > pre-mRNA splicing > U2-type-intron-specific major spliceosome > U4/U6 small nuclear ribonucleoprotein particle (snRNP)

Genes assigned to this bin (1):
- MCO12G002
